beta-Alanine metabolism - Cellulomonas chengniuliangii
KEGG pathway cche00410
Organism: Cellulomonas chengniuliangii (Prokaryotes > Bacteria > Actinomycetota > Cellulomonas)
Genes are placed on KEGG's reference pathway by orthology. The organism may not use every step.
Class: Metabolism > Metabolism of other amino acids

Reactions
Propanoyl-CoA <=> Propenoyl-CoA. Electron-transferring flavoprotein + Propanoyl-CoA <=> Reduced electron-transferring flavoprotein + Propenoyl-CoA (R04432, EC 1.3.8.1). Catalysed by butyryl-CoA dehydrogenase: NP064_08220.
Propanoyl-CoA <=> Propenoyl-CoA. Propanoyl-CoA + Oxygen <=> Propenoyl-CoA + Hydrogen peroxide (R12356, EC 1.3.3.6). Catalysed by acyl-CoA oxidase: NP064_01350.
3-Oxopropanoate => Acetyl-CoA. 3-Oxopropanoate + CoA + NAD+ <=> Acetyl-CoA + CO2 + NADH + H+ (R00705, EC 1.2.1.18, 1.2.1.27). Catalysed by malonate-semialdehyde dehydrogenase (acetylating) / methylmalonate-semialdehyde dehydrogenase: NP064_14950.
3-Oxopropanoate => Acetyl-CoA. 3-Oxopropanoate + CoA + NADP+ <=> Acetyl-CoA + CO2 + NADPH + H+ (R00706, EC 1.2.1.18). Catalysed by malonate-semialdehyde dehydrogenase (acetylating) / methylmalonate-semialdehyde dehydrogenase: NP064_14950.
beta-Alanine <=> 3-Oxopropanoate. beta-Alanine + 2-Oxoglutarate <=> 3-Oxopropanoate + L-Glutamate (R00908, EC 2.6.1.19, 2.6.1.55). Catalysed by 4-aminobutyrate aminotransferase / (S)-3-amino-2-methylpropionate transaminase / 5-aminovalerate transaminase: gabT (NP064_10225); taurine---2-oxoglutarate transaminase: NP064_10525.
beta-Alanine => Pantothenate. ATP + (R)-Pantoate + beta-Alanine <=> AMP + Diphosphate + Pantothenate (R02473, EC 6.3.2.1). Catalysed by pantoate--beta-alanine ligase: panC (NP064_02715).
L-Aspartate => beta-Alanine. L-Aspartate <=> beta-Alanine + CO2 (R00489, EC 4.1.1.11, 4.1.1.15). Catalysed by aspartate 1-decarboxylase: NP064_02720; glutamate decarboxylase: NP064_07510.
5,6-Dihydrouracil <=> 3-Ureidopropionate. 5,6-Dihydrouracil + H2O <=> 3-Ureidopropionate (R02269, EC 3.5.2.2). Catalysed by dihydropyrimidinase: hydA (NP064_10555).
3-Ureidopropionate <=> beta-Alanine. 3-Ureidopropionate + H2O <=> beta-Alanine + CO2 + Ammonia (R00905, EC 3.5.1.6). Catalysed by beta-ureidopropionase: NP064_10560.
